One subsystem of 61622 (GEMsforTrophicLevels), a genome-scale metabolic model of Rhinopithecus roxellana: 31 reactions and 22 genes.

- CMP-N-acetylneuraminate + GA1 => CMP + GM1b + H+ in the cytosol. Beta-Galactoside Alpha-2, 3-Sialyltransferase (EC 2.4.99.4), encoded by ST3GAL1 or ST3GAL2 or ST3GAL4.
- CMP-N-acetylneuraminate + GM1b => CMP + GD1c + H+ in the cytosol. HMR 0822 (EC 2.4.99.-), encoded by ST8SIA5.
- CMP-N-acetylneuraminate + GM1b => CMP + GD1a + H+ in the cytosol. HMR 0823 (EC 2.4.99.-, 2.4.99.7), encoded by ENSRROG00000002962 or ST6GALNAC4 or ST6GALNAC5.
- GD1a + H2O => GM1 + N-acetylneuraminate in the cytosol. HMR_0838 (EC 3.2.1.18), encoded by NEU4 or NEU1 or NEU3 or NEU2.
- GM1 + H2O => galactose + GM2 in the cytosol. Beta-Galactosidase (EC 3.2.1.23), encoded by GLB1 and GLB1L and LCT.
- GM2 + H2O => GM3 + N-acetylgalactosamine in the cytosol. Beta-N-Acetylhexosaminidase (EC 3.2.1.52), encoded by HEXD or HEXB or HEXA.
- GM3 + H2O => LacCer pool + N-acetylneuraminate in the cytosol. Exo-Alpha-Sialidase (EC 3.2.1.18), encoded by NEU4 or NEU1 or NEU3 or NEU2.
- LacCer pool + UDP-N-acetyl-D-galactosamine => GA2 + H+ + UDP in the cytosol. (N-Acetylneuraminyl)-Galactosylglucosylceramide N-Acetylgalactosaminyltransferase (EC 2.4.1.92), encoded by B4GALNT1.
- GA2 + H2O => LacCer pool + N-acetylgalactosamine in the cytosol. Beta-N-Acetylhexosaminidase (EC 3.2.1.52), encoded by HEXD or HEXB or HEXA.
- CMP-N-acetylneuraminate + LacCer pool => CMP + GM3 + H+ in the cytosol. Lactosylceramide Alpha-2, 3-Sialyltransferase (EC 2.4.99.9), encoded by ST3GAL5.
- GM3 + UDP-N-acetyl-D-galactosamine => GM2 + H+ + UDP in the cytosol. (N-Acetylneuraminyl)-Galactosylglucosylceramide N-Acetylgalactosaminyltransferase (EC 2.4.1.92), encoded by B4GALNT1.
- GM2 + H2O => GA2 + N-acetylneuraminate in the cytosol. HMR_0850 (EC 3.2.1.18), encoded by NEU4 or NEU1 or NEU3 or NEU2.
- CMP-N-acetylneuraminate + GA2 => CMP + GM2 + H+ in the cytosol. Lactosylceramide Alpha-2, 3-Sialyltransferase (EC 2.4.99.9), encoded by ST3GAL5 or ST6GALNAC2.
- CMP-N-acetylneuraminate + GM2 => CMP + GD2 + H+ in the cytosol. Alpha-N-Acetylneuraminate Alpha-2, 8-Sialyltransferase (EC 2.4.99.8), encoded by ST8SIA1.
- CMP-N-acetylneuraminate + GM3 => CMP + GD3 + H+ in the cytosol. Alpha-N-Acetylneuraminate Alpha-2, 8-Sialyltransferase (EC 2.4.99.8), encoded by ST8SIA1.
- GD3 + UDP-N-acetyl-D-galactosamine => GD2 + H+ + UDP in the cytosol. (N-Acetylneuraminyl)-Galactosylglucosylceramide N-Acetylgalactosaminyltransferase (EC 2.4.1.92), encoded by B4GALNT1.
- CMP-N-acetylneuraminate + GD3 => CMP + GT3 + H+ in the cytosol. Alpha-N-Acetylneuraminate Alpha-2, 8-Sialyltransferase (EC 2.4.99.8, 2.4.99.-), encoded by ST8SIA1 or ST8SIA5.
- GT3 + UDP-N-acetyl-D-galactosamine => GT2 + H+ + UDP in the cytosol. HMR_0856 (EC 2.4.1.92), encoded by B4GALNT1.
- LacCer pool + PAPS <=> lactosylceramide sulfate + PAP in the cytosol. HMR_0928 (EC 2.8.2.11), encoded by GAL3ST1. PMID 1330860.
- CMP-N-acetylneuraminate + GM1 => CMP + GD1a + H+ in the cytosol. Beta-Galactoside Alpha-2, 3-Sialyltransferase (EC 2.4.99.4), encoded by ST3GAL1 or ST3GAL2 or ST3GAL4.
- CMP-N-acetylneuraminate + GD1a => CMP + GT1a + H+ in the cytosol. HMR 0839 (EC 2.4.99.-), encoded by ST8SIA5.
- CMP-N-acetylneuraminate + GT1a => CMP + GQ1b + H+ in the cytosol. Alpha-N-Acetylneuraminate Alpha-2, 8-Sialyltransferase (EC 2.4.99.8), encoded by ST8SIA1.
- GQ1b + H2O => GT1b + N-acetylneuraminate in the cytosol. Exo-Alpha-Sialidase (EC 3.2.1.18), encoded by NEU4 or NEU1 or NEU3 or NEU2.
- GT1b + H2O => GD1b + N-acetylneuraminate in the cytosol. HMR_0845 (EC 3.2.1.18), encoded by NEU4 or NEU1 or NEU3 or NEU2.
- CMP-N-acetylneuraminate + GD1b => CMP + GT1b + H+ in the cytosol. Beta-Galactoside Alpha-2, 3-Sialyltransferase (EC 2.4.99.4), encoded by ST3GAL1 or ST3GAL2 or ST3GAL4.
- CMP-N-acetylneuraminate + GT1b => CMP + GQ1b + H+ in the cytosol. HMR 0846 (EC 2.4.99.-), encoded by ST8SIA5.
- CMP-N-acetylneuraminate + GD1a => CMP + GT1b + H+ in the cytosol. Alpha-N-Acetylneuraminate Alpha-2, 8-Sialyltransferase (EC 2.4.99.8), encoded by ST8SIA1.
- CMP-N-acetylneuraminate + GM1 => CMP + GD1b + H+ in the cytosol. Alpha-N-Acetylneuraminate Alpha-2, 8-Sialyltransferase (EC 2.4.99.8), encoded by ST8SIA1.
- GA1 + H2O => GA2 + galactose in the cytosol. Beta-Galactosidase (EC 3.2.1.23), encoded by GLB1 and GLB1L and LCT.
- CMP-N-acetylneuraminate + GA1 => CMP + GM1 + H+ in the cytosol. Lactosylceramide Alpha-2, 3-Sialyltransferase (EC 2.4.99.9), encoded by ST3GAL5.
- CMP-N-acetylneuraminate + GT1c => CMP + GQ1c + H+ in the cytosol. HMR_0858, encoded by ST6GALNAC2.

Genes: B4GALNT1, ST3GAL1, ST3GAL2, ST3GAL4, GLB1, GLB1L, LCT, ST3GAL5, HEXD, HEXB, HEXA, ST8SIA5, ENSRROG00000002962, ST6GALNAC4, ST6GALNAC5, NEU4, NEU1, NEU3, NEU2, ST8SIA1, ST6GALNAC2, GAL3ST1

Subsystem: Glycosphingolipid biosynthesis-ganglio series